Organism: Actinomadura kijaniata. Proteins placed by automatic annotation (unreviewed entries).

Sub-pathway: glycine from L-serine
Step 1 of 1: glycine hydroxymethyltransferase (EC 2.1.2.1). Genes: glyA (HNR61_002841, A0A7W3LND3), glyA (HNR61_006855, A0A7W3QQ16)
  (6R)-5,10-methylene-5,6,7,8-tetrahydrofolate + glycine + H2O = (6S)-5,6,7,8-tetrahydrofolate + L-serine [RHEA:15481]

Pathway: glycine biosynthesis (amino-acid biosynthesis) in Actinomadura kijaniata.
